Organism: Mus musculus (translated from human by orthology)
Evidence: text mining, prediction, high-throughput screens or automatic expansion of pathway diagrams; not curated as such by hand

Text-mined or predicted regulation:
1. Hsf1 (Heat shock factor protein 1) induces transcription of [this gene product] [ExTRI; PMID 15611166]
2. Transcription factors without a cited paper, each regulates transcription of [this gene product]: Ctcf [PAZAR, DoRothEA confidence D]

Target: Cylc1
Identifier: A0A1B0GR13
Protein name: Cylicin-1